Organism: Methanobrevibacter arboriphilus JCM 13429 = DSM 1125. Proteins placed by automatic annotation (unreviewed entries).

Sub-pathway: isopentenyl diphosphate from (R)-mevalonate
Step 1 of 3: mevalonate kinase (EC 2.7.1.36). Genes: mvk (MBBAR_6c01670, A0A1V6N372)
  (R)-mevalonate + ATP = (R)-5-phosphomevalonate + ADP + H(+) [RHEA:17065]

Pathway: isopentenyl diphosphate biosynthesis via mevalonate pathway (isoprenoid biosynthesis) in Methanobrevibacter arboriphilus JCM 13429 = DSM 1125.
